# Cell wall organisation > cellulose > cellulose synthase complex (CSC) > microtubule-dependent CSC insertion > matrix polysaccharide-trafficking kinesin (FRA)

Organism: Punica granatum
Source: MapMan bin assignment (PLAZA 5.0)

Genes assigned to this bin (1):
- PGR031G3344

Identifier: 21.1.1.4.4
Parent bin: Cell wall organisation > cellulose > cellulose synthase complex (CSC) > microtubule-dependent CSC insertion
